EMBL GEMs cyanobacterium endosymbiont of Epithemia turgida isolate EtSB Lake Yunoko: Transport, Inner Membrane
Organism: cyanobacterium endosymbiont of Epithemia turgida isolate EtSB Lake Yunoko
57 reactions and 10 genes.
The model file names no subsystems; reactions are grouped by the subsystem or pathway that their identifiers have in BiGG, VMH, KEGG or MetaCyc, so a group may be only a fragment of its pathway.

reaction | equation | compartment | EC | gene rule | PMID
12DGR120tipp: 1,2 diacylglycerol transport via flipping (periplasm to cytoplasm, n-C12:0) | 1,2-Diacyl-sn-glycerol (didodecanoyl, n-C12:0) [periplasm] → 1,2-Diacyl-sn-glycerol (didodecanoyl, n-C12:0) [cytosol] | several | - | - | -
12DGR140tipp: 1,2 diacylglycerol transport via flipping (periplasm to cytoplasm, n-C14:0) | 1,2-Diacyl-sn-glycerol (ditetradecanoyl, n-C14:0) [periplasm] → 1,2-Diacyl-sn-glycerol (ditetradecanoyl, n-C14:0) [cytosol] | several | - | - | -
2AGPA180tipp: 2-Acyl-sn-glycero-3-phosphatidate (n-C18:0) transporter via facilitated diffusion (periplasm) | 2-octadecanoyl-sn-glycerol 3-phosphate [periplasm] → 2-octadecanoyl-sn-glycerol 3-phosphate [cytosol] | several | - | - | -
2AGPA181tipp: 2-Acyl-sn-glycero-3-phosphatidate (n-C18:1) transporter via facilitated diffusion (periplasm) | 2-octadec-11-enoyl-sn-glycerol 3-phosphate [periplasm] → 2-octadec-11-enoyl-sn-glycerol 3-phosphate [cytosol] | several | - | - | -
2AGPE120tipp: 2-Acyl-sn-glycero-3-phosphoethanolamine (n-C12:0) transporter via facilitated diffusion (periplasm) | 2-Acyl-sn-glycero-3-phosphoethanolamine (n-C12:0) [periplasm] → 2-Acyl-sn-glycero-3-phosphoethanolamine (n-C12:0) [cytosol] | several | - | - | -
2AGPE140tipp: 2-Acyl-sn-glycero-3-phosphoethanolamine (n-C14:0) transporter via facilitated diffusion (periplasm) | 2-Acyl-sn-glycero-3-phosphoethanolamine (n-C14:0) [periplasm] → 2-Acyl-sn-glycero-3-phosphoethanolamine (n-C14:0) [cytosol] | several | - | - | -
2AGPE141tipp: 2-Acyl-sn-glycero-3-phosphoethanolamine (n-C14:1) transporter via facilitated diffusion (periplasm) | 2-Acyl-sn-glycero-3-phosphoethanolamine (n-C14:1) [periplasm] → 2-Acyl-sn-glycero-3-phosphoethanolamine (n-C14:1) [cytosol] | several | - | - | -
2AGPE160tipp: 2-Acyl-sn-glycero-3-phosphoethanolamine (n-C16:0) transporter via facilitated diffusion (periplasm) | 2-Acyl-sn-glycero-3-phosphoethanolamine (n-C16:0) [periplasm] → 2-Acyl-sn-glycero-3-phosphoethanolamine (n-C16:0) [cytosol] | several | - | - | -
2AGPE161tipp: 2-Acyl-sn-glycero-3-phosphoethanolamine (n-C16:1) transporter via facilitated diffusion (periplasm) | 2-Acyl-sn-glycero-3-phosphoethanolamine (n-C16:1) [periplasm] → 2-Acyl-sn-glycero-3-phosphoethanolamine (n-C16:1) [cytosol] | several | - | - | -
2AGPE180tipp: 2-Acyl-sn-glycero-3-phosphoethanolamine (n-C18:0) transporter via facilitated diffusion (periplasm) | 2-Acyl-sn-glycero-3-phosphoethanolamine (n-C18:0) [periplasm] → 2-Acyl-sn-glycero-3-phosphoethanolamine (n-C18:0) [cytosol] | several | - | - | -
2AGPE181tipp: 2-Acyl-sn-glycero-3-phosphoethanolamine (n-C18:1) transporter via facilitated diffusion (periplasm) | 2-Acyl-sn-glycero-3-phosphoethanolamine (n-C18:1) [periplasm] → 2-Acyl-sn-glycero-3-phosphoethanolamine (n-C18:1) [cytosol] | several | - | - | -
2AGPG141tipp: 2-Acyl-sn-glycero-3-phosphoglycerol (n-C14:1) transporter via facilitated diffusion (periplasm) | 2-Acyl-sn-glycero-3-phosphoglycerol (n-C14:1) [periplasm] → 2-Acyl-sn-glycero-3-phosphoglycerol (n-C14:1) [cytosol] | several | - | - | -
2AGPG160tipp: 2-Acyl-sn-glycero-3-phosphoglycerol (n-C16:0) transporter via facilitated diffusion (periplasm) | 2-Acyl-sn-glycero-3-phosphoglycerol (n-C16:0) [periplasm] → 2-Acyl-sn-glycero-3-phosphoglycerol (n-C16:0) [cytosol] | several | - | - | -
2AGPG161tipp: 2-Acyl-sn-glycero-3-phosphoglycerol (n-C16:1) transporter via facilitated diffusion (periplasm) | 2-Acyl-sn-glycero-3-phosphoglycerol (n-C16:1) [periplasm] → 2-Acyl-sn-glycero-3-phosphoglycerol (n-C16:1) [cytosol] | several | - | - | -
2AGPG180tipp: 2-Acyl-sn-glycero-3-phosphoglycerol (n-C18:0) transporter via facilitated diffusion (periplasm) | 2-Acyl-sn-glycero-3-phosphoglycerol (n-C18:0) [periplasm] → 2-Acyl-sn-glycero-3-phosphoglycerol (n-C18:0) [cytosol] | several | - | - | -
2AGPG181tipp: 2-Acyl-sn-glycero-3-phosphoglycerol (n-C18:1) transporter via facilitated diffusion (periplasm) | 2-Acyl-sn-glycero-3-phosphoglycerol (n-C18:1) [periplasm] → 2-Acyl-sn-glycero-3-phosphoglycerol (n-C18:1) [cytosol] | several | - | - | -
4HTHRtrpp: 4-hydroxy-L-threonine transport | H+ [periplasm] + 4-Hydroxy-L-threonine [periplasm] ⇌ 4-Hydroxy-L-threonine [cytosol] + H+ [cytosol] | several | - | - | -
ALAALAabcpp: D-alanyl-D-alanine (DalaDala) transport via ABC system (periplasm) | ATP [cytosol] + H2O [cytosol] + D-Alanyl-D-alanine [periplasm] → ADP [cytosol] + D-Alanyl-D-alanine [cytosol] + H+ [cytosol] + Phosphate [cytosol] | several | - | - | -
ASPabcpp: L-aspartate transport via ABC system (periplasm) | ATP [cytosol] + H2O [cytosol] + L-Aspartate [periplasm] → ADP [cytosol] + L-Aspartate [cytosol] + H+ [cytosol] + Phosphate [cytosol] | several | 3.6.3.21 | WP_044105808.1 and WP_044105882.1 and WP_044107463.1 and WP_084220171.1 | -
CO2tpp: CO2 transporter via diffusion (periplasm) | CO2 [periplasm] ⇌ CO2 [cytosol] | several | - | none (spontaneous) | -
CUabcpp: Copper transport via ABC system (periplasm) | ATP [cytosol] + H2O [cytosol] + Cu2+ [periplasm] → ADP [cytosol] + Cu2+ [cytosol] + H+ [cytosol] + Phosphate [cytosol] | several | 3.6.3.4 | WP_044105505.1 | -
FALDtpp: Formaldehyde transport via diffusion (periplasm) | Formaldehyde [periplasm] ⇌ Formaldehyde [cytosol] | several | - | none (spontaneous) | -
FE2Gabcpp: Iron (II) transport via ABC system (GTP) (periplasm) | GTP [cytosol] + H2O [cytosol] + Fe2+ [periplasm] → Fe2+ [cytosol] + GDP [cytosol] + H+ [cytosol] + Phosphate [cytosol] | several | - | WP_044107014.1 | -
FE3Gabcpp: Iron (III) transport via ABC system (GTP) (periplasm) | GTP [cytosol] + H2O [cytosol] + Fe3+ [periplasm] → Fe3+ [cytosol] + GDP [cytosol] + H+ [cytosol] + Phosphate [cytosol] | several | - | WP_044107014.1 | -
GLCNt2rpp: D-gluconate transport via proton symport, reversible (periplasm) | D-Gluconate [periplasm] + H+ [periplasm] ⇌ D-Gluconate [cytosol] + H+ [cytosol] | several | - | - | -
GLUabcpp: L-glutamate transport via ABC system (periplasm) | ATP [cytosol] + H2O [cytosol] + L-Glutamate [periplasm] → ADP [cytosol] + L-Glutamate [cytosol] + H+ [cytosol] + Phosphate [cytosol] | several | 3.6.3.21 | WP_044105808.1 and WP_044105882.1 and WP_044107463.1 and WP_084220171.1 | -
GLUt2rpp: L-glutamate transport via proton symport, reversible (periplasm) | L-Glutamate [periplasm] + H+ [periplasm] ⇌ L-Glutamate [cytosol] + H+ [cytosol] | several | - | - | -
GLYCtpp: Glycerol transport via channel (periplasm) | Glycerol [cytosol] ⇌ Glycerol [periplasm] | several | - | none (spontaneous) | -
H2CO3_NAt_syn: Bicarbonate transport (Na/HCO3 cotransport periplasme) | Sodium [periplasm] + Bicarbonate [periplasm] → Bicarbonate [cytosol] + Sodium [cytosol] | several | - | WP_044107251.1 | -
H2Otpp: H2O transport via diffusion (periplasm) | H2O [periplasm] ⇌ H2O [cytosol] | several | - | none (spontaneous) | -
H2St1pp: H2s transport (periplasm) | Hydrogen sulfide [cytosol] → Hydrogen sulfide [periplasm] | several | - | none (spontaneous) | -
HISabcpp: L-histidine transport via ABC system (periplasm) | ATP [cytosol] + H2O [cytosol] + L-Histidine [periplasm] → ADP [cytosol] + H+ [cytosol] + L-Histidine [cytosol] + Phosphate [cytosol] | several | 3.6.3.21 | WP_044105808.1 and WP_044105882.1 and WP_044107463.1 and WP_084220171.1 | -
HISt2rpp: L-histidine reversible transport via proton symport (periplasm) | H+ [periplasm] + L-Histidine [periplasm] ⇌ H+ [cytosol] + L-Histidine [cytosol] | several | - | - | -
LEUabcpp: L-leucine transport via ABC system (periplasm) | ATP [cytosol] + H2O [cytosol] + L-Leucine [periplasm] → ADP [cytosol] + H+ [cytosol] + L-Leucine [cytosol] + Phosphate [cytosol] | several | - | WP_044105808.1 and WP_044105882.1 and WP_044107463.1 and WP_084220171.1 | -
LEUt2rpp: L-leucine reversible transport via proton symport (periplasm) | H+ [periplasm] + L-Leucine [periplasm] ⇌ H+ [cytosol] + L-Leucine [cytosol] | several | - | - | -
MNt2pp: Manganese (Mn+2) transport in via proton symport (periplasm) | H+ [periplasm] + Mn2+ [periplasm] → H+ [cytosol] + Mn2+ [cytosol] | several | - | - | -
N2trpp: Nitrogen exchange, diffusion (periplasm) | Nitrogen [periplasm] ⇌ Nitrogen [cytosol] | several | - | - | -
PA120abcpp: Phosphatidate transport via ABC system (n-C12:0, periplasm) | ATP [cytosol] + H2O [cytosol] + 1,2-didodecanoyl-sn-glycerol 3-phosphate [cytosol] → ADP [cytosol] + H+ [cytosol] + Phosphate [cytosol] + 1,2-didodecanoyl-sn-glycerol 3-phosphate [periplasm] | several | - | WP_044105631.1 or WP_044107633.1 | -
PA140abcpp: Phosphatidate transport via ABC system (n-C14:0, periplasm) | ATP [cytosol] + H2O [cytosol] + 1,2-ditetradecanoyl-sn-glycerol 3-phosphate [cytosol] → ADP [cytosol] + H+ [cytosol] + Phosphate [cytosol] + 1,2-ditetradecanoyl-sn-glycerol 3-phosphate [periplasm] | several | - | WP_044105631.1 or WP_044107633.1 | -
PE120abcpp: Phosphatidylethanolamine transport via ABC system (n-C12:0, periplasm) | ATP [cytosol] + H2O [cytosol] + Phosphatidylethanolamine (didodecanoyl, n-C12:0) [cytosol] → ADP [cytosol] + H+ [cytosol] + Phosphate [cytosol] + Phosphatidylethanolamine (didodecanoyl, n-C12:0) [periplasm] | several | - | WP_044105631.1 or WP_044107633.1 | -
PE140abcpp: Phosphatidylethanolamine transport via ABC system (n-C14:0, periplasm) | ATP [cytosol] + H2O [cytosol] + Phosphatidylethanolamine (ditetradecanoyl, n-C14:0) [cytosol] → ADP [cytosol] + H+ [cytosol] + Phosphate [cytosol] + Phosphatidylethanolamine (ditetradecanoyl, n-C14:0) [periplasm] | several | - | WP_044105631.1 or WP_044107633.1 | -
PE141abcpp: Phosphatidylethanolamine transport via ABC system (n-C14:1, periplasm) | ATP [cytosol] + H2O [cytosol] + Phosphatidylethanolamine (ditetradec-7-enoyl, n-C14:1) [cytosol] → ADP [cytosol] + H+ [cytosol] + Phosphate [cytosol] + Phosphatidylethanolamine (ditetradec-7-enoyl, n-C14:1) [periplasm] | several | - | WP_044105631.1 or WP_044107633.1 | -
PE160abcpp: Phosphatidylethanolamine transport via ABC system (n-C16:0, periplasm) | ATP [cytosol] + H2O [cytosol] + Phosphatidylethanolamine (dihexadecanoyl, n-C16:0) [cytosol] → ADP [cytosol] + H+ [cytosol] + Phosphate [cytosol] + Phosphatidylethanolamine (dihexadecanoyl, n-C16:0) [periplasm] | several | - | WP_044105631.1 or WP_044107633.1 | -
PE161abcpp: Phosphatidylethanolamine transport via ABC system (n-C16:1, periplasm) | ATP [cytosol] + H2O [cytosol] + Phosphatidylethanolamine (dihexadec-9enoyl, n-C16:1) [cytosol] → ADP [cytosol] + H+ [cytosol] + Phosphate [cytosol] + Phosphatidylethanolamine (dihexadec-9enoyl, n-C16:1) [periplasm] | several | - | WP_044105631.1 or WP_044107633.1 | -
PE180abcpp: Phosphatidylethanolamine transport via ABC system (n-C18:0, periplasm) | ATP [cytosol] + H2O [cytosol] + Phosphatidylethanolamine (dioctadecanoyl, n-C18:0) [cytosol] → ADP [cytosol] + H+ [cytosol] + Phosphate [cytosol] + Phosphatidylethanolamine (dioctadecanoyl, n-C18:0) [periplasm] | several | - | WP_044105631.1 or WP_044107633.1 | -
PE181abcpp: Phosphatidylethanolamine transport via ABC system (n-C18:1, periplasm) | ATP [cytosol] + H2O [cytosol] + Phosphatidylethanolamine (dioctadec-11-enoyl, n-C18:1) [cytosol] → ADP [cytosol] + H+ [cytosol] + Phosphate [cytosol] + Phosphatidylethanolamine (dioctadec-11-enoyl, n-C18:1) [periplasm] | several | - | WP_044105631.1 or WP_044107633.1 | -
PG141abcpp: Phosphatidylglycerol transport via ABC system (n-C14:1, periplasm) | ATP [cytosol] + H2O [cytosol] + Phosphatidylglycerol (ditetradec-7-enoyl, n-C14:1) [cytosol] → ADP [cytosol] + H+ [cytosol] + Phosphate [cytosol] + Phosphatidylglycerol (ditetradec-7-enoyl, n-C14:1) [periplasm] | several | - | WP_044105631.1 or WP_044107633.1 | -
PG160abcpp: Phosphatidylglycerol transport via ABC system (n-C16:0, periplasm) | ATP [cytosol] + H2O [cytosol] + Phosphatidylglycerol (dihexadecanoyl, n-C16:0) [cytosol] → ADP [cytosol] + H+ [cytosol] + Phosphate [cytosol] + Phosphatidylglycerol (dihexadecanoyl, n-C16:0) [periplasm] | several | - | WP_044105631.1 or WP_044107633.1 | -
PG161abcpp: Phosphatidylglycerol transport via ABC system (n-C16:1, periplasm) | ATP [cytosol] + H2O [cytosol] + Phosphatidylglycerol (dihexadec-9-enoyl, n-C16:1) [cytosol] → ADP [cytosol] + H+ [cytosol] + Phosphate [cytosol] + Phosphatidylglycerol (dihexadec-9-enoyl, n-C16:1) [periplasm] | several | - | WP_044105631.1 or WP_044107633.1 | -
PG180abcpp: Phosphatidylglycerol transport via ABC system (n-C18:0, periplasm) | ATP [cytosol] + H2O [cytosol] + Phosphatidylglycerol (dioctadecanoyl, n-C18:0) [cytosol] → ADP [cytosol] + H+ [cytosol] + Phosphate [cytosol] + Phosphatidylglycerol (dioctadecanoyl, n-C18:0) [periplasm] | several | - | WP_044105631.1 or WP_044107633.1 | -
PG181abcpp: Phosphatidylglycerol transport via ABC system (n-C18:1, periplasm) | ATP [cytosol] + H2O [cytosol] + Phosphatidylglycerol (dioctadec-11-enoyl, n-C18:1) [cytosol] → ADP [cytosol] + H+ [cytosol] + Phosphate [cytosol] + Phosphatidylglycerol (dioctadec-11-enoyl, n-C18:1) [periplasm] | several | - | WP_044105631.1 or WP_044107633.1 | -
PGP160abcpp: Phosphatidylglycerophosphate transport via ABC system (n-C16:0, periplasm) | ATP [cytosol] + H2O [cytosol] + Phosphatidylglycerophosphate (dihexadecanoyl, n-C16:0) [cytosol] → ADP [cytosol] + H+ [cytosol] + Phosphate [cytosol] + Phosphatidylglycerophosphate (dihexadecanoyl, n-C16:0) [periplasm] | several | - | WP_044105631.1 or WP_044107633.1 | -
PGP180abcpp: Phosphatidylglycerophosphate transport via ABC system (n-C18:0, periplasm) | ATP [cytosol] + H2O [cytosol] + Phosphatidylglycerophosphate (dioctadecanoyl, n-C18:0) [cytosol] → ADP [cytosol] + H+ [cytosol] + Phosphate [cytosol] + Phosphatidylglycerophosphate (dioctadecanoyl, n-C18:0) [periplasm] | several | - | WP_044105631.1 or WP_044107633.1 | -
PGP181abcpp: Phosphatidylglycerophosphate transport via ABC system (n-C18:1, periplasm) | ATP [cytosol] + H2O [cytosol] + Phosphatidylglycerophosphate (dioctadec-11-enoyl, n-C18:1) [cytosol] → ADP [cytosol] + H+ [cytosol] + Phosphate [cytosol] + Phosphatidylglycerophosphate (dioctadec-11-enoyl, n-C18:1) [periplasm] | several | - | WP_044105631.1 or WP_044107633.1 | -
PTRCabcpp: Putrescine transport via ABC system (periplasm) | ATP [cytosol] + H2O [cytosol] + Putrescine [periplasm] → ADP [cytosol] + H+ [cytosol] + Phosphate [cytosol] + Putrescine [cytosol] | several | 3.6.3.31 | WP_044107410.1 | -
TARTt2_3pp: D-tartrate transport via proton symport (3 H) (periplasm) | 3 H+ [periplasm] + D-tartrate [periplasm] → 3 H+ [cytosol] + D-tartrate [cytosol] | several | - | - | -
VALabcpp: L-valine transport via ABC system (periplasm) | ATP [cytosol] + H2O [cytosol] + L-Valine [periplasm] → ADP [cytosol] + H+ [cytosol] + Phosphate [cytosol] + L-Valine [cytosol] | several | - | WP_044105808.1 and WP_044105882.1 and WP_044107463.1 and WP_084220171.1 | -

Genes: WP_044105808.1, WP_044105882.1, WP_044107463.1, WP_084220171.1, WP_044105505.1, WP_044107014.1, WP_044107251.1, WP_044105631.1, WP_044107633.1, WP_044107410.1